Pathway: Flavonoid biosynthesis - Populus trichocarpa (black cottonwood)
KEGG pathway pop00941
Organism: Populus trichocarpa (black cottonwood) (Eukaryotes > Plants > Eudicots > Willow family)
Derived from the reference map by orthology, which does not show that the pathway is active here.
Class: Metabolism > Biosynthesis of other secondary metabolites

## Flavonoid biosynthesis, naringenin => pelargonidin (module M00138, complete in this genome)
Step 1: Naringenin => Dihydrokaempferol. Naringenin + 2-Oxoglutarate + Oxygen <=> Dihydrokaempferol + Succinate + CO2 (R02444, EC 1.14.11.9). Catalysed by naringenin 3-dioxygenase: 18099191, 18099194, 18099195.
Step 2: Dihydrokaempferol => cis-3,4-Leucopelargonidin. cis-3,4-Leucopelargonidin + NADP+ <=> Dihydrokaempferol + NADPH + H+ (R03123, EC 1.1.1.219). Catalysed by bifunctional dihydroflavonol 4-reductase/flavanone 4-reductase: 7454367, 7471942.
Step 3: cis-3,4-Leucopelargonidin => Pelargonidin. cis-3,4-Leucopelargonidin + 2-Oxoglutarate + Oxygen <=> Pelargonidin + Succinate + CO2 + 2 H2O (R04276, EC 1.14.20.4). Catalysed by anthocyanidin synthase: 7465826, 7490928.

## Flavanone biosynthesis, p-coumaroyl-CoA => liquiritigenin (module M00940, partly present)
Step 1: p-Coumaroyl-CoA => Isoliquiritigenin. p-Coumaroyl-CoA + 3 Malonyl-CoA + NADPH + H+ <=> Isoliquiritigenin + 4 CoA + 3 CO2 + NADP+ + H2O (R06568, EC 2.3.1.170). Catalysed by chalcone synthase: 18099506, 18103955, 7460519, 7460520, 7466313, 7486993, 7493197, 7493199.
Step 2: Isoliquiritigenin <=> Liquiritigenin (R06556, EC 5.5.1.6). Catalysed by chalcone isomerase: 7458617, 7459237.

## Further reactions
  Naringenin => Eriodictyol. Naringenin + [Reduced NADPH---hemoprotein reductase] + Oxygen <=> Eriodictyol + [Oxidized NADPH---hemoprotein reductase] + H2O (R02442, EC 1.14.14.81, 1.14.14.82). Catalysed by flavonoid 3'-monooxygenase: 7482418; flavonoid 3',5'-hydroxylase: 7463882, 7475030.
  Luteolin => Tricetin. Luteolin + [Reduced NADPH---hemoprotein reductase] + Oxygen <=> Tricetin + [Oxidized NADPH---hemoprotein reductase] + H2O (R10260, EC 1.14.14.81). Catalysed by flavonoid 3',5'-hydroxylase: 7463882, 7475030.
  Eriodictyol => Taxifolin. Eriodictyol + 2-Oxoglutarate + Oxygen <=> Taxifolin + Succinate + CO2 (R03640, EC 1.14.11.9). Catalysed by naringenin 3-dioxygenase: 18099191, 18099194, 18099195.
  Taxifolin => Quercetin. Taxifolin + 2-Oxoglutarate + Oxygen <=> Quercetin + Succinate + CO2 + H2O (R02160, EC 1.14.20.6). Catalysed by flavonol synthase: 18097776, 18109811, 7458869, 7495105.
  Quercetin => Myricetin. Quercetin + [Reduced NADPH---hemoprotein reductase] + Oxygen <=> Myricetin + [Oxidized NADPH---hemoprotein reductase] + H2O (R10258, EC 1.14.14.81). Catalysed by flavonoid 3',5'-hydroxylase: 7463882, 7475030.
  Taxifolin => Leucocyanidin. Leucocyanidin + NADP+ <=> Taxifolin + NADPH + H+ (R03636, EC 1.1.1.219). Catalysed by bifunctional dihydroflavonol 4-reductase/flavanone 4-reductase: 7454367, 7471942.
  Leucocyanidin => Cyanidin. Cyanidin + Succinate + CO2 + 2 H2O <=> Leucocyanidin + 2-Oxoglutarate + Oxygen + H+ (R05036, EC 1.14.20.4). Catalysed by anthocyanidin synthase: 7465826, 7490928.
  Cyanidin => (-)-Epicatechin. (-)-Epicatechin + 2 NADP+ <=> Cyanidin + 2 NADPH + H+ (R06542, EC 1.3.1.77). Catalysed by anthocyanidin reductase: 7490768, 7495295.
  Leucocyanidin => Taxifolin. Leucocyanidin + 2-Oxoglutarate + Oxygen <=> Taxifolin + Succinate + CO2 + H2O (R05723, EC 1.14.20.4). Catalysed by anthocyanidin synthase: 7465826, 7490928.
  Taxifolin => Dihydromyricetin. Taxifolin + [Reduced NADPH---hemoprotein reductase] + Oxygen <=> Dihydromyricetin + [Oxidized NADPH---hemoprotein reductase] + H2O (R03639, EC 1.14.14.81). Catalysed by flavonoid 3',5'-hydroxylase: 7463882, 7475030.
  Dihydromyricetin => Leucodelphinidin. Leucodelphinidin + NADP+ <=> Dihydromyricetin + NADPH + H+ (R05038, EC 1.1.1.219). Catalysed by bifunctional dihydroflavonol 4-reductase/flavanone 4-reductase: 7454367, 7471942.
  Leucodelphinidin => Delphinidin. Delphinidin + Succinate + CO2 + 2 H2O <=> Leucodelphinidin + 2-Oxoglutarate + Oxygen + H+ (R05037, EC 1.14.20.4). Catalysed by anthocyanidin synthase: 7465826, 7490928.
  Delphinidin => (-)-Epigallocatechin. (-)-Epigallocatechin + 2 NADP+ <=> Delphinidin + 2 NADPH + H+ (R06543, EC 1.3.1.77). Catalysed by anthocyanidin reductase: 7490768, 7495295.
  Leucodelphinidin => (+)-Gallocatechin. Leucodelphinidin + NADPH + H+ <=> (+)-Gallocatechin + NADP+ + H2O (R06533, EC 1.17.1.3). Catalysed by leucoanthocyanidin reductase: 7466920, 7475620, 7483928.
  Dihydromyricetin => Myricetin. Dihydromyricetin + 2-Oxoglutarate + Oxygen <=> Myricetin + Succinate + CO2 + H2O (R06539, EC 1.14.20.6). Catalysed by flavonol synthase: 18097776, 18109811, 7458869, 7495105.
  Leucocyanidin => (+)-Catechin. Leucocyanidin + NADPH + H+ <=> (+)-Catechin + NADP+ + H2O (R06532, EC 1.17.1.3). Catalysed by leucoanthocyanidin reductase: 7466920, 7475620, 7483928.
  Eriodictyol => Luteoforol. Luteoforol + NADP+ <=> Eriodictyol + NADPH + H+ (R04901, EC 1.1.1.234). Catalysed by bifunctional dihydroflavonol 4-reductase/flavanone 4-reductase: 7454367, 7471942.
  Eriodictyol => Pentahydroxyflavanone. Eriodictyol + [Reduced NADPH---hemoprotein reductase] + Oxygen <=> Pentahydroxyflavanone + [Oxidized NADPH---hemoprotein reductase] + H2O (R04902, EC 1.14.14.81). Catalysed by flavonoid 3',5'-hydroxylase: 7463882, 7475030.
  Pentahydroxyflavanone => Dihydromyricetin. Pentahydroxyflavanone + 2-Oxoglutarate + Oxygen <=> Dihydromyricetin + Succinate + CO2 (R05039, EC 1.14.11.9). Catalysed by naringenin 3-dioxygenase: 18099191, 18099194, 18099195.
  Eriodictyol => Luteolin. Eriodictyol + [Reduced NADPH---hemoprotein reductase] + Oxygen <=> Luteolin + [Oxidized NADPH---hemoprotein reductase] + 2 H2O (R12279, EC 1.14.19.76). Catalysed by flavone synthase II: 18098816, 7473876.
  Apigenin => Luteolin. Apigenin + [Reduced NADPH---hemoprotein reductase] + Oxygen <=> Luteolin + [Oxidized NADPH---hemoprotein reductase] + H2O (R06537, EC 1.14.14.81, 1.14.14.82). Catalysed by flavonoid 3'-monooxygenase: 7482418; flavonoid 3',5'-hydroxylase: 7463882, 7475030.
  Naringenin => Apiforol. Naringenin + NADPH + H+ <=> Apiforol + NADP+ (R06610, EC 1.1.1.234). Catalysed by bifunctional dihydroflavonol 4-reductase/flavanone 4-reductase: 7454367, 7471942.
  Naringenin => Apigenin. Naringenin + [Reduced NADPH---hemoprotein reductase] + Oxygen <=> Apigenin + [Oxidized NADPH---hemoprotein reductase] + 2 H2O (R12278, EC 1.14.19.76). Catalysed by flavone synthase II: 18098816, 7473876.
  Dihydrokaempferol => Taxifolin. Dihydrokaempferol + [Reduced NADPH---hemoprotein reductase] + Oxygen <=> Taxifolin + [Oxidized NADPH---hemoprotein reductase] + H2O (R03124, EC 1.14.14.81, 1.14.14.82). Catalysed by flavonoid 3'-monooxygenase: 7482418; flavonoid 3',5'-hydroxylase: 7463882, 7475030.
  Dihydrokaempferol => Kaempferol. Dihydrokaempferol + 2-Oxoglutarate + Oxygen <=> Kaempferol + Succinate + CO2 + H2O (R03126, EC 1.14.20.6). Catalysed by flavonol synthase: 18097776, 18109811, 7458869, 7495105.
  Kaempferol => Quercetin. Kaempferol + [Reduced NADPH---hemoprotein reductase] + Oxygen <=> Quercetin + [Oxidized NADPH---hemoprotein reductase] + H2O (R06538, EC 1.14.14.81, 1.14.14.82). Catalysed by flavonoid 3'-monooxygenase: 7482418; flavonoid 3',5'-hydroxylase: 7463882, 7475030.
  cis-3,4-Leucopelargonidin => Dihydrokaempferol. cis-3,4-Leucopelargonidin + 2-Oxoglutarate + Oxygen <=> Dihydrokaempferol + Succinate + CO2 + H2O (R06540, EC 1.14.20.4). Catalysed by anthocyanidin synthase: 7465826, 7490928.
  cis-3,4-Leucopelargonidin => Afzelechin. cis-3,4-Leucopelargonidin + NADPH + H+ <=> Afzelechin + NADP+ + H2O (R06615, EC 1.17.1.3). Catalysed by leucoanthocyanidin reductase: 7466920, 7475620, 7483928.
  Pelargonidin => (-)-Epiafzelechin. (-)-Epiafzelechin + 2 NADP+ <=> Pelargonidin + 2 NADPH + H+ (R06541, EC 1.3.1.77). Catalysed by anthocyanidin reductase: 7490768, 7495295.
  p-Coumaroyl-CoA => Naringenin chalcone. p-Coumaroyl-CoA + 3 Malonyl-CoA <=> Naringenin chalcone + 4 CoA + 3 CO2 (R01613, EC 2.3.1.74). Catalysed by chalcone synthase: 18099506, 18103955, 7460519, 7460520, 7466313, 7486993, 7493197, 7493199.
  Naringenin chalcone => Naringenin. Naringenin <=> Naringenin chalcone (R02446, EC 5.5.1.6). Catalysed by chalcone isomerase: 7458617, 7459237.
  p-Coumaroyl-CoA => 4-Coumaroylshikimate. p-Coumaroyl-CoA + Shikimate <=> CoA + 4-Coumaroylshikimate (R02416, EC 2.3.1.133). Catalysed by shikimate O-hydroxycinnamoyltransferase: 112324975, 112327538, 112328871, 112328896, 127904043, 18094244, 18098695, 18100471, 18100835, 18101360, 18101361, 18101362, 18107988, 18107990, 7458540, 7462355, 7463669, 7474394, 7477052, 7478310, 7479864, 7481810, 7489434, 7489436, 7489456.
  4-Coumaroylshikimate => 5-O-Caffeoylshikimic acid. 4-Coumaroylshikimate + [Reduced NADPH---hemoprotein reductase] + Oxygen <=> 5-O-Caffeoylshikimic acid + [Oxidized NADPH---hemoprotein reductase] + H2O (R06582, EC 1.14.14.96). Catalysed by 5-O-(4-coumaroyl)-D-quinate 3'-monooxygenase: 18106094, 7458907, 7495679.
  5-O-Caffeoylshikimic acid => Caffeoyl-CoA. 5-O-Caffeoylshikimic acid + CoA <=> Caffeoyl-CoA + Shikimate (R07433, EC 2.3.1.133). Catalysed by shikimate O-hydroxycinnamoyltransferase: 112324975, 112327538, 112328871, 112328896, 127904043, 18094244, 18098695, 18100471, 18100835, 18101360, 18101361, 18101362, 18107988, 18107990, 7458540, 7462355, 7463669, 7474394, 7477052, 7478310, 7479864, 7481810, 7489434, 7489436, 7489456.
  Caffeoyl-CoA => Feruloyl-CoA. S-Adenosyl-L-methionine + Caffeoyl-CoA <=> S-Adenosyl-L-homocysteine + Feruloyl-CoA (R01942, EC 2.1.1.104). Catalysed by caffeoyl-CoA O-methyltransferase: 18107656, 7457542, 7457813, 7459098, 7492044.
  Feruloyl-CoA => Homoeriodictyol chalcone. Feruloyl-CoA + 3 Malonyl-CoA <=> Homoeriodictyol chalcone + 4 CoA + 3 CO2 (R07989, EC 2.3.1.74). Catalysed by chalcone synthase: 18099506, 18103955, 7460519, 7460520, 7466313, 7486993, 7493197, 7493199.
  Caffeoyl-CoA => Eriodictyol chalcone. Caffeoyl-CoA + 3 Malonyl-CoA <=> Eriodictyol chalcone + 4 CoA + 3 CO2 (R07988, EC 2.3.1.74). Catalysed by chalcone synthase: 18099506, 18103955, 7460519, 7460520, 7466313, 7486993, 7493197, 7493199.
  p-Coumaroyl-CoA => p-Coumaroyl quinic acid. p-Coumaroyl-CoA + Quinate <=> CoA + p-Coumaroyl quinic acid (R07432, EC 2.3.1.133). Catalysed by shikimate O-hydroxycinnamoyltransferase: 112324975, 112327538, 112328871, 112328896, 127904043, 18094244, 18098695, 18100471, 18100835, 18101360, 18101361, 18101362, 18107988, 18107990, 7458540, 7462355, 7463669, 7474394, 7477052, 7478310, 7479864, 7481810, 7489434, 7489436, 7489456.
  p-Coumaroyl quinic acid => Chlorogenate. p-Coumaroyl quinic acid + [Reduced NADPH---hemoprotein reductase] + Oxygen <=> Chlorogenate + [Oxidized NADPH---hemoprotein reductase] + H2O (R04342, EC 1.14.14.96). Catalysed by 5-O-(4-coumaroyl)-D-quinate 3'-monooxygenase: 18106094, 7458907, 7495679.
  Chlorogenate => Caffeoyl-CoA. Caffeoyl-CoA + Quinate <=> CoA + Chlorogenate (R01945, EC 2.3.1.133). Catalysed by shikimate O-hydroxycinnamoyltransferase: 112324975, 112327538, 112328871, 112328896, 127904043, 18094244, 18098695, 18100471, 18100835, 18101360, 18101361, 18101362, 18107988, 18107990, 7458540, 7462355, 7463669, 7474394, 7477052, 7478310, 7479864, 7481810, 7489434, 7489436, 7489456.
  Dihydro-4-coumaroyl-CoA => Phloretin. Dihydro-4-coumaroyl-CoA + 3 Malonyl-CoA <=> Phloretin + 4 CoA + 3 CO2 (R12117, EC 2.3.1.74). Catalysed by chalcone synthase: 18099506, 18103955, 7460519, 7460520, 7466313, 7486993, 7493197, 7493199.
  Phloretin => Phlorizin. UDP-glucose + Phloretin <=> UDP + Phlorizin (R12088, EC 2.4.1.357). Catalysed by phlorizin synthase: 127903868, 18107945.
  Butein <=> Butin (R07995, EC 5.5.1.6). Catalysed by chalcone isomerase: 7458617, 7459237.
  Butin => Fustin. Butin + 2-Oxoglutarate + Oxygen <=> Fustin + Succinate + CO2 (R07997, EC 1.14.11.9). Catalysed by naringenin 3-dioxygenase: 18099191, 18099194, 18099195.
  Fustin => Fisetinidol-4beta-ol. Fisetinidol-4beta-ol + NADP+ <=> Fustin + NADPH + H+ (R07999, EC 1.1.1.219). Catalysed by bifunctional dihydroflavonol 4-reductase/flavanone 4-reductase: 7454367, 7471942.
  Liquiritigenin => Garbanzol. Liquiritigenin + 2-Oxoglutarate + Oxygen <=> Garbanzol + Succinate + CO2 (R07996, EC 1.14.11.9). Catalysed by naringenin 3-dioxygenase: 18099191, 18099194, 18099195.
  Garbanzol => 5-Deoxyleucopelargonidin. 5-Deoxyleucopelargonidin + NADP+ <=> Garbanzol + NADPH + H+ (R07998, EC 1.1.1.219). Catalysed by bifunctional dihydroflavonol 4-reductase/flavanone 4-reductase: 7454367, 7471942.
  Garbanzol => Fustin. Garbanzol + [Reduced NADPH---hemoprotein reductase] + Oxygen <=> Fustin + [Oxidized NADPH---hemoprotein reductase] + H2O (R08032, EC 1.14.14.82). Catalysed by flavonoid 3'-monooxygenase: 7482418.
  Liquiritigenin => Butin. Liquiritigenin + [Reduced NADPH---hemoprotein reductase] + Oxygen <=> Butin + [Oxidized NADPH---hemoprotein reductase] + H2O (R08002, EC 1.14.14.82). Catalysed by flavonoid 3'-monooxygenase: 7482418.
  Liquiritigenin => 7,4'-Dihydroxyflavone. Liquiritigenin + [Reduced NADPH---hemoprotein reductase] + Oxygen <=> 7,4'-Dihydroxyflavone + [Oxidized NADPH---hemoprotein reductase] + 2 H2O (R12277, EC 1.14.19.76). Catalysed by flavone synthase II: 18098816, 7473876.
  Cinnamoyl-CoA => Pinocembrin chalcone. Cinnamoyl-CoA + 3 Malonyl-CoA <=> Pinocembrin chalcone + 4 CoA + 3 CO2 (R07987, EC 2.3.1.74). Catalysed by chalcone synthase: 18099506, 18103955, 7460519, 7460520, 7466313, 7486993, 7493197, 7493199.
  Pinocembrin chalcone <=> Pinocembrin (R07990, EC 5.5.1.6). Catalysed by chalcone isomerase: 7458617, 7459237.
  Pinocembrin => Pinobanksin. Pinocembrin + 2-Oxoglutarate + Oxygen <=> Pinobanksin + Succinate + CO2 (R07993, EC 1.14.11.9). Catalysed by naringenin 3-dioxygenase: 18099191, 18099194, 18099195.
  Pinobanksin => Galangin. Pinobanksin + 2-Oxoglutarate + Oxygen <=> Galangin + Succinate + CO2 + H2O (R08082, EC 1.14.20.6). Catalysed by flavonol synthase: 18097776, 18109811, 7458869, 7495105.
  Cinnamoyl-CoA => p-Coumaroyl-CoA. Cinnamoyl-CoA + [Reduced NADPH---hemoprotein reductase] + Oxygen <=> p-Coumaroyl-CoA + [Oxidized NADPH---hemoprotein reductase] + H2O (R08815, EC 1.14.14.91). Catalysed by trans-cinnamate 4-monooxygenase: 112325022, 7464737, 7498118.

## Modules complete in this genome
  Flavanone biosynthesis, phenylalanine => naringenin (M00137)
  Flavonoid biosynthesis, naringenin => pelargonidin (M00138)
